9601 (GEMsforTrophicLevels): Arachidonic acid metabolism
Organism: Pongo abelii
136 reactions and 90 genes.

1. HMR_0931, EC 1.14.14.1
   arachidonate + H+ + NADPH + O2 -> 7-HETE + H2O + NADP+  (cytosol)
   Genes: CYP2J2 or CYP4X1 or LOC100444727 or CYP4B1 or CYP2C9 or CYP2C8 or CYP2E1 or CYP19A1 or CYP1A1 or CYP1A2 or ENSPPYG00000009675 or LOC100461079 or LOC100457779 or LOC100458875 or CYP2S1 or LOC100453198 or ENSPPYG00000012485 or CYP2U1 or ENSPPYG00000017387 or ENSPPYG00000017389 or LOC100436782

2. HMR_0932, EC 1.14.14.1
   arachidonate + H+ + NADPH + O2 -> 8-HETE + H2O + NADP+  (cytosol)
   Genes: CYP2J2 or CYP4X1 or LOC100444727 or CYP4B1 or CYP2C9 or CYP2C8 or CYP2E1 or CYP19A1 or CYP1A1 or CYP1A2 or ENSPPYG00000009675 or LOC100461079 or LOC100457779 or LOC100458875 or CYP2S1 or LOC100453198 or ENSPPYG00000012485 or CYP2U1 or ENSPPYG00000017387 or ENSPPYG00000017389 or LOC100436782

3. HMR_0933, EC 1.14.14.1
   arachidonate + H+ + NADPH + O2 -> 9-HETE + H2O + NADP+  (cytosol)
   Genes: CYP2J2 or CYP4X1 or LOC100444727 or CYP4B1 or CYP2C9 or CYP2C8 or CYP2E1 or CYP19A1 or CYP1A1 or CYP1A2 or ENSPPYG00000009675 or LOC100461079 or LOC100457779 or LOC100458875 or CYP2S1 or LOC100453198 or ENSPPYG00000012485 or CYP2U1 or ENSPPYG00000017387 or ENSPPYG00000017389 or LOC100436782

4. HMR_0934, EC 1.14.14.1
   arachidonate + H+ + NADPH + O2 -> 10-HETE + H2O + NADP+  (cytosol)
   Genes: CYP2J2 or CYP4X1 or LOC100444727 or CYP4B1 or CYP2C9 or CYP2C8 or CYP2E1 or CYP19A1 or CYP1A1 or CYP1A2 or ENSPPYG00000009675 or LOC100461079 or LOC100457779 or LOC100458875 or CYP2S1 or LOC100453198 or ENSPPYG00000012485 or CYP2U1 or ENSPPYG00000017387 or ENSPPYG00000017389 or LOC100436782

5. HMR_0935, EC 1.14.14.1
   arachidonate + H+ + NADPH + O2 -> 11-HETE + H2O + NADP+  (cytosol)
   Genes: CYP2J2 or CYP4X1 or LOC100444727 or CYP4B1 or CYP2C9 or CYP2C8 or CYP2E1 or CYP19A1 or CYP1A1 or CYP1A2 or ENSPPYG00000009675 or LOC100461079 or LOC100457779 or LOC100458875 or CYP2S1 or LOC100453198 or ENSPPYG00000012485 or CYP2U1 or ENSPPYG00000017387 or ENSPPYG00000017389 or LOC100436782

6. HMR_0936, EC 1.14.14.1
   arachidonate + H+ + NADPH + O2 -> 13-HETE + H2O + NADP+  (cytosol)
   Genes: CYP2J2 or CYP4X1 or LOC100444727 or CYP4B1 or CYP2C9 or CYP2C8 or CYP2E1 or CYP19A1 or CYP1A1 or CYP1A2 or ENSPPYG00000009675 or LOC100461079 or LOC100457779 or LOC100458875 or CYP2S1 or LOC100453198 or ENSPPYG00000012485 or CYP2U1 or ENSPPYG00000017387 or ENSPPYG00000017389 or LOC100436782

7. HMR_0937, EC 1.14.14.1
   arachidonate + H+ + NADPH + O2 -> 16(R)-HETE + H2O + NADP+  (cytosol)
   Genes: CYP2J2 or CYP4X1 or LOC100444727 or CYP4B1 or CYP2C9 or CYP2C8 or CYP2E1 or CYP19A1 or CYP1A1 or CYP1A2 or ENSPPYG00000009675 or LOC100461079 or LOC100457779 or LOC100458875 or CYP2S1 or LOC100453198 or ENSPPYG00000012485 or CYP2U1 or ENSPPYG00000017387 or ENSPPYG00000017389 or LOC100436782

8. HMR_0938, EC 1.14.14.1
   arachidonate + H+ + NADPH + O2 -> 17-HETE + H2O + NADP+  (cytosol)
   Genes: CYP2J2 or CYP4X1 or LOC100444727 or CYP4B1 or CYP2C9 or CYP2C8 or CYP2E1 or CYP19A1 or CYP1A1 or CYP1A2 or ENSPPYG00000009675 or LOC100461079 or LOC100457779 or LOC100458875 or CYP2S1 or LOC100453198 or ENSPPYG00000012485 or CYP2U1 or ENSPPYG00000017387 or ENSPPYG00000017389 or LOC100436782

9. HMR_0939, EC 1.14.14.1
   arachidonate + H+ + NADPH + O2 -> 18-HETE + H2O + NADP+  (cytosol)
   Genes: CYP2J2 or CYP4X1 or LOC100444727 or CYP4B1 or CYP2C9 or CYP2C8 or CYP2E1 or CYP19A1 or CYP1A1 or CYP1A2 or ENSPPYG00000009675 or LOC100461079 or LOC100457779 or LOC100458875 or CYP2S1 or LOC100453198 or ENSPPYG00000012485 or CYP2U1 or ENSPPYG00000017387 or ENSPPYG00000017389 or LOC100436782

10. HMR_0940, EC 1.14.14.1
   arachidonate + H+ + NADPH + O2 -> 19(S)-HETE + H2O + NADP+  (cytosol)
   Genes: CYP2J2 or CYP4X1 or LOC100444727 or CYP4B1 or CYP2C9 or CYP2C8 or CYP2E1 or CYP19A1 or CYP1A1 or CYP1A2 or ENSPPYG00000009675 or LOC100461079 or LOC100457779 or LOC100458875 or CYP2S1 or LOC100453198 or ENSPPYG00000012485 or CYP2U1 or ENSPPYG00000017387 or ENSPPYG00000017389 or LOC100436782

11. HMR_0941, EC 1.14.15.3
   arachidonate + H+ + NADPH + O2 -> 20-hydroxy-arachidonate + H2O + NADP+  (cytosol)
   Genes: LOC100173781 or ENSPPYG00000010679

12. Unspecific Monooxygenase, EC 1.14.14.1
   arachidonate + H+ + NADPH + O2 -> 5,6-EET + H2O + NADP+  (cytosol)
   Genes: CYP2J2 or CYP4X1 or LOC100444727 or CYP4B1 or CYP2C9 or CYP2C8 or CYP2E1 or CYP19A1 or CYP1A1 or CYP1A2 or ENSPPYG00000009675 or LOC100461079 or LOC100457779 or LOC100458875 or CYP2S1 or LOC100453198 or ENSPPYG00000012485 or CYP2U1 or ENSPPYG00000017387 or ENSPPYG00000017389 or LOC100436782

13. HMR_0945, EC 3.3.2.9, 3.3.2.10
   5,6-EET + H2O -> 5,6-DHET  (cytosol)
   Genes: LOC100437687 or EPHX2

14. HMR_0943, EC 1.14.14.1
   arachidonate + FADH2 + O2 -> 5,6-EET + FAD + H2O  (cytosol)
   Genes: CYP2J2 or CYP4X1 or LOC100444727 or CYP4B1 or CYP2C9 or CYP2C8 or CYP2E1 or CYP19A1 or CYP1A1 or CYP1A2 or ENSPPYG00000009675 or LOC100461079 or LOC100457779 or LOC100458875 or CYP2S1 or LOC100453198 or ENSPPYG00000012485 or CYP2U1 or ENSPPYG00000017387 or ENSPPYG00000017389 or LOC100436782
   Evidence: PMID 8651708

15. HMR_0944, EC 1.14.14.1
   arachidonate + FADH2 + O2 -> 5,6-EET + FAD + H2O  (endoplasmic reticulum)
   Genes: CYP2J2 or CYP4X1 or LOC100444727 or CYP4B1 or CYP2C9 or CYP2C8 or CYP2E1 or CYP19A1 or CYP1A1 or CYP1A2 or ENSPPYG00000009675 or LOC100461079 or LOC100457779 or LOC100458875 or CYP2S1 or LOC100453198 or ENSPPYG00000012485 or CYP2U1 or ENSPPYG00000017387 or ENSPPYG00000017389 or LOC100436782
   Evidence: PMID 8651708

16. Unspecific Monooxygenase, EC 1.14.14.1
   arachidonate + H+ + NADPH + O2 -> 8,9-EET + H2O + NADP+  (cytosol)
   Genes: CYP2J2 or CYP4X1 or LOC100444727 or CYP4B1 or CYP2C9 or CYP2C8 or CYP2E1 or CYP19A1 or CYP1A1 or CYP1A2 or ENSPPYG00000009675 or LOC100461079 or LOC100457779 or LOC100458875 or CYP2S1 or LOC100453198 or ENSPPYG00000012485 or CYP2U1 or ENSPPYG00000017387 or ENSPPYG00000017389 or LOC100436782

17. HMR_0949, EC 3.3.2.9, 3.3.2.10
   8,9-EET + H2O -> 8,9-DHET  (cytosol)
   Genes: LOC100437687 or EPHX2

18. HMR_0947, EC 1.14.14.1
   arachidonate + FADH2 + O2 -> 8,9-EET + FAD + H2O  (cytosol)
   Genes: CYP2J2 or CYP4X1 or LOC100444727 or CYP4B1 or CYP2C9 or CYP2C8 or CYP2E1 or CYP19A1 or CYP1A1 or CYP1A2 or ENSPPYG00000009675 or LOC100461079 or LOC100457779 or LOC100458875 or CYP2S1 or LOC100453198 or ENSPPYG00000012485 or CYP2U1 or ENSPPYG00000017387 or ENSPPYG00000017389 or LOC100436782
   Evidence: PMID 8651708

19. HMR_0948, EC 1.14.14.1
   arachidonate + FADH2 + O2 -> 8,9-EET + FAD + H2O  (endoplasmic reticulum)
   Genes: CYP2J2 or CYP4X1 or LOC100444727 or CYP4B1 or CYP2C9 or CYP2C8 or CYP2E1 or CYP19A1 or CYP1A1 or CYP1A2 or ENSPPYG00000009675 or LOC100461079 or LOC100457779 or LOC100458875 or CYP2S1 or LOC100453198 or ENSPPYG00000012485 or CYP2U1 or ENSPPYG00000017387 or ENSPPYG00000017389 or LOC100436782
   Evidence: PMID 8651708

20. HMR 0950, EC 1.14.14.1
   arachidonate + H+ + NADPH + O2 -> 11,12-EET + H2O + NADP+  (cytosol)
   Genes: CYP2J2 or CYP4X1 or LOC100444727 or CYP4B1 or CYP2C9 or CYP2C8 or CYP2E1 or CYP19A1 or CYP1A1 or CYP1A2 or ENSPPYG00000009675 or LOC100461079 or LOC100457779 or LOC100458875 or CYP2S1 or LOC100453198 or ENSPPYG00000012485 or CYP2U1 or ENSPPYG00000017387 or ENSPPYG00000017389 or LOC100436782

21. HMR_0953, EC 3.3.2.9, 3.3.2.10
   11,12-EET + H2O -> 11,12-DHET  (cytosol)
   Genes: LOC100437687 or EPHX2

22. HMR_1065, EC 1.1.1.35, 1.3.3.6, 2.3.1.154, 2.3.1.16, 3.1.2.2, 4.2.1.17, 5.1.99.4, 6.2.1.-
   11,12-EET + ATP + CoA + 2 H2O + NAD+ + O2 -> 9,10-epoxy-(6Z,12Z)-octadecadienoic acid + acetyl-CoA + AMP + H2O2 + NADH + PPi  (cytosol)
   Genes: SLC27A3 or ACOT7 or ECHS1 or LOC100444412 or SLC27A2 or ACSF3 or ACSF2 or ACOX1 or ACAA2 or SLC27A1 or ACOT8 or HADHB or HADHA or ACAA1 or ACOX3 or AASDH or HADH or AMACR or HSD17B4 or ENSPPYG00000019450 or SLC27A4 or HSD17B10 or ACOT4

23. HMR_1066, EC 1.1.1.35, 1.3.3.6, 2.3.1.154, 2.3.1.16, 3.1.2.2, 4.2.1.17, 5.1.99.4, 6.2.1.-
   9,10-epoxy-(6Z,12Z)-octadecadienoic acid + ATP + CoA + 2 H2O + NAD+ + O2 -> 7,8-epoxy-(4Z,10Z)-hexadecadienoic acid + acetyl-CoA + AMP + 2 H+ + H2O2 + NADH + PPi  (cytosol)
   Genes: SLC27A3 or ACOT7 or ECHS1 or LOC100444412 or SLC27A2 or ACSF3 or ACSF2 or ACOX1 or ACAA2 or SLC27A1 or ACOT8 or HADHB or HADHA or ACAA1 or ACOX3 or AASDH or HADH or AMACR or HSD17B4 or ENSPPYG00000019450 or SLC27A4 or HSD17B10 or ACOT4

24. HMR_1067, EC 1.1.1.35, 1.3.3.6, 2.3.1.154, 2.3.1.16, 3.1.2.2, 4.2.1.17, 5.1.99.4, 6.2.1.-
   7,8-epoxy-(4Z,10Z)-hexadecadienoic acid + ATP + CoA + 2 H2O + NAD+ + O2 -> 5,6-epoxy-(8Z)-tetradecenoic acid + acetyl-CoA + AMP + H2O2 + NADH + PPi  (cytosol)
   Genes: SLC27A3 or ACOT7 or ECHS1 or LOC100444412 or SLC27A2 or ACSF3 or ACSF2 or ACOX1 or ACAA2 or SLC27A1 or ACOT8 or HADHB or HADHA or ACAA1 or ACOX3 or AASDH or HADH or AMACR or HSD17B4 or ENSPPYG00000019450 or SLC27A4 or HSD17B10 or ACOT4

25. HMR_0951, EC 1.14.14.1
   arachidonate + FADH2 + O2 -> 11,12-EET + FAD + H2O  (cytosol)
   Genes: CYP2J2 or CYP4X1 or LOC100444727 or CYP4B1 or CYP2C9 or CYP2C8 or CYP2E1 or CYP19A1 or CYP1A1 or CYP1A2 or ENSPPYG00000009675 or LOC100461079 or LOC100457779 or LOC100458875 or CYP2S1 or LOC100453198 or ENSPPYG00000012485 or CYP2U1 or ENSPPYG00000017387 or ENSPPYG00000017389 or LOC100436782
   Evidence: PMID 8651708

26. HMR 0954, EC 1.14.14.1
   arachidonate + H+ + NADPH + O2 -> 14,15-EET + H2O + NADP+  (cytosol)
   Genes: CYP2J2 or CYP4X1 or LOC100444727 or CYP4B1 or CYP2C9 or CYP2C8 or CYP2E1 or CYP19A1 or CYP1A1 or CYP1A2 or ENSPPYG00000009675 or LOC100461079 or LOC100457779 or LOC100458875 or CYP2S1 or LOC100453198 or ENSPPYG00000012485 or CYP2U1 or ENSPPYG00000017387 or ENSPPYG00000017389 or LOC100436782

27. HMR_0957, EC 3.3.2.9, 3.3.2.10
   14,15-EET + H2O -> 14,15-DHET  (cytosol)
   Genes: LOC100437687 or EPHX2

28. HMR_1068, EC 1.1.1.35, 1.3.3.6, 2.3.1.154, 2.3.1.16, 3.1.2.2, 4.2.1.17, 5.1.99.4, 6.2.1.-
   14,15-EET + ATP + CoA + 2 H2O + NAD+ + O2 -> 12,13-epoxy-(6Z,9Z)-octadecadienoic acid + acetyl-CoA + AMP + H2O2 + NADH + PPi  (cytosol)
   Genes: SLC27A3 or ACOT7 or ECHS1 or LOC100444412 or SLC27A2 or ACSF3 or ACSF2 or ACOX1 or ACAA2 or SLC27A1 or ACOT8 or HADHB or HADHA or ACAA1 or ACOX3 or AASDH or HADH or AMACR or HSD17B4 or ENSPPYG00000019450 or SLC27A4 or HSD17B10 or ACOT4

29. HMR_1069, EC 1.1.1.35, 1.3.3.6, 2.3.1.154, 2.3.1.16, 3.1.2.2, 4.2.1.17, 5.1.99.4, 6.2.1.-
   12,13-epoxy-(6Z,9Z)-octadecadienoic acid + ATP + CoA + 2 H2O + NAD+ + O2 -> 10,11-epoxy-(4Z,7Z)-hexadecadienoic acid + acetyl-CoA + AMP + 2 H+ + H2O2 + NADH + PPi  (cytosol)
   Genes: SLC27A3 or ACOT7 or ECHS1 or LOC100444412 or SLC27A2 or ACSF3 or ACSF2 or ACOX1 or ACAA2 or SLC27A1 or ACOT8 or HADHB or HADHA or ACAA1 or ACOX3 or AASDH or HADH or AMACR or HSD17B4 or ENSPPYG00000019450 or SLC27A4 or HSD17B10 or ACOT4

30. HMR_1070, EC 1.1.1.35, 1.3.3.6, 2.3.1.154, 2.3.1.16, 3.1.2.2, 4.2.1.17, 5.1.99.4, 6.2.1.-
   10,11-epoxy-(4Z,7Z)-hexadecadienoic acid + ATP + CoA + H+ + 2 H2O + NAD+ + O2 -> 8,9-epoxy-(5Z)-tetradecenoic acid + acetyl-CoA + AMP + H2O2 + NADH + PPi  (cytosol)
   Genes: SLC27A3 or ACOT7 or ECHS1 or LOC100444412 or SLC27A2 or ACSF3 or ACSF2 or ACOX1 or ACAA2 or SLC27A1 or ACOT8 or HADHB or HADHA or ACAA1 or ACOX3 or AASDH or HADH or AMACR or HSD17B4 or ENSPPYG00000019450 or SLC27A4 or HSD17B10 or ACOT4

31. HMR_0955, EC 1.14.14.1
   arachidonate + FADH2 + O2 -> 14,15-EET + FAD + H2O  (cytosol)
   Genes: CYP2J2 or CYP4X1 or LOC100444727 or CYP4B1 or CYP2C9 or CYP2C8 or CYP2E1 or CYP19A1 or CYP1A1 or CYP1A2 or ENSPPYG00000009675 or LOC100461079 or LOC100457779 or LOC100458875 or CYP2S1 or LOC100453198 or ENSPPYG00000012485 or CYP2U1 or ENSPPYG00000017387 or ENSPPYG00000017389 or LOC100436782
   Evidence: PMID 8651708

32. HMR_0956, EC 1.14.14.1
   arachidonate + FADH2 + O2 -> 14,15-EET + FAD + H2O  (endoplasmic reticulum)
   Genes: CYP2J2 or CYP4X1 or LOC100444727 or CYP4B1 or CYP2C9 or CYP2C8 or CYP2E1 or CYP19A1 or CYP1A1 or CYP1A2 or ENSPPYG00000009675 or LOC100461079 or LOC100457779 or LOC100458875 or CYP2S1 or LOC100453198 or ENSPPYG00000012485 or CYP2U1 or ENSPPYG00000017387 or ENSPPYG00000017389 or LOC100436782
   Evidence: PMID 8651708

33. HMR_0958, EC 1.13.11.34
   arachidonate + O2 -> 5(S)-HPETE  (cytosol)
   Genes: ALOX5
   Evidence: PMID 3118366, 3164719, 3006030

34. HMR_0959, EC 1.13.11.34
   5(S)-HPETE -> H2O + leukotriene A4  (cytosol)
   Genes: ALOX5
   Evidence: PMID 3164719, 3118366, 3006030

35. Glutathione Peroxidase, EC 1.11.1.9
   5(S)-HPETE + 2 GSH -> 5(S)-HETE + GSSG + H2O  (cytosol)
   Genes: GPX7 or GPX2 or LOC100447051 or ENSPPYG00000015467 or GPX3 or GPX6 or GPX1

36. HMR_0961, EC 1.13.11.31
   5(S)-HETE + 2 H+ + O2 -> H2O + leukotriene B4  (cytosol)
   Genes: ALOX12
   Evidence: PMID 1326548, 7929234

37. Carbonyl Reductase (NADPH), EC 1.1.1.184
   leukotriene B4 + NADP+ <-> 5-oxo-12-HETE + H+ + NADPH  (cytosol)
   Genes: CBR1 or CBR3
   Evidence: PMID 1326548, 7929234

38. HMR 0979
   5-oxo-12-HETE <-> 5-oxo-6-trans-LTB4  (cytosol)
   Evidence: PMID 1326548, 7929234

39. Carbonyl Reductase (NADPH), EC 1.1.1.184
   5,12-DiHETE + NADP+ <-> 5-oxo-12-HETE + H+ + NADPH  (cytosol)
   Genes: DHRS4 or CBR1 or CBR3
   Evidence: PMID 7929234, 1326548

40. Leukotriene-B4 20-Monooxygenase, EC 1.14.13.30
   H+ + leukotriene B4 + NADPH + O2 -> 5,12,20-TriHETE + H2O + NADP+  (cytosol)
   Evidence: PMID 10224163, 2377602, 9837935

41. HMR_0969, EC 1.14.13.30
   5(S)-HETE + H+ + NADPH + O2 -> 20-hydroxy-5S-HETE + H2O + NADP+  (cytosol)
   Genes: CYP4F12 or LOC100461079
   Evidence: PMID 7929234, 1326548

42. HMR_0971, EC 1.13.11.34
   5(S)-HETE + 2 H+ + O2 -> 5,15-DiHETE + H2O  (cytosol)
   Genes: ALOX5
   Evidence: PMID 1326548, 7929234

43. HMR_0973, EC 1.1.1.184
   5(S)-HETE + NADP+ <-> 5-oxo-ETE + H+ + NADPH  (cytosol)
   Genes: DHRS4 or CBR1 or CBR3
   Evidence: PMID 1326548, 7929234

44. HMR_0976, EC 1.13.11.31
   5-oxo-ETE + 2 H+ + O2 -> 5-oxo-12-HETE + H2O  (cytosol)
   Genes: ALOX12
   Evidence: PMID 7929234, 1326548

45. Arachidonate 12-Lipoxygenase, EC 1.13.11.31
   2 5-oxo-ETE + O2 -> 2 5-oxo-12-HETE  (cytosol)
   Genes: ALOX12
   Evidence: PMID 1326548, 7929234

46. HMR_0988, EC 1.11.1.9
   15(S)-HETE + GSSG + H2O <-> 15(S)-HPETE + 2 GSH  (cytosol)
   Genes: GPX7 or GPX2 or LOC100447051 or ENSPPYG00000015467 or GPX3 or GPX6 or GPX1

47. HMR_0991, EC 1.14.14.1
   15(S)-HPETE <-> 15H-11,12-EETA  (cytosol)
   Genes: CYP2J2 or CYP4X1 or LOC100444727 or CYP4B1 or CYP2C9 or CYP2C8 or CYP2E1 or CYP19A1 or CYP1A1 or CYP1A2 or ENSPPYG00000009675 or LOC100461079 or LOC100457779 or LOC100458875 or CYP2S1 or LOC100453198 or ENSPPYG00000012485 or CYP2U1 or ENSPPYG00000017387 or ENSPPYG00000017389 or LOC100436782

48. HMR_0992, EC 1.14.14.1
   11,12,15-THETA <-> 15H-11,12-EETA + H2O  (cytosol)
   Genes: CYP2J2 or CYP4X1 or LOC100444727 or CYP4B1 or CYP2C9 or CYP2C8 or CYP2E1 or CYP19A1 or CYP1A1 or CYP1A2 or ENSPPYG00000009675 or LOC100461079 or LOC100457779 or LOC100458875 or CYP2S1 or LOC100453198 or ENSPPYG00000012485 or CYP2U1 or ENSPPYG00000017387 or ENSPPYG00000017389 or LOC100436782

49. HMR_0993, EC 1.14.14.1
   11h-14,15-EETA <-> 15(S)-HPETE  (cytosol)
   Genes: CYP2J2 or CYP4X1 or LOC100444727 or CYP4B1 or CYP2C9 or CYP2C8 or CYP2E1 or CYP19A1 or CYP1A1 or CYP1A2 or ENSPPYG00000009675 or LOC100461079 or LOC100457779 or LOC100458875 or CYP2S1 or LOC100453198 or ENSPPYG00000012485 or CYP2U1 or ENSPPYG00000017387 or ENSPPYG00000017389 or LOC100436782

50. HMR_1010, EC 1.13.11.31
   14,15-DiHETE <-> 15(S)-HPETE  (cytosol)
   Genes: ALOX12
   Evidence: PMID 10224163

51. HMR_1015, EC 1.13.11.34
   15(S)-HPETE + O2 -> 5,6-epoxytetraene + H2O2  (cytosol)
   Genes: ALOX5
   Evidence: PMID 9870464, 11323741

52. HMR_1020, EC 3.3.2.9, 3.3.2.10
   5,6-epoxytetraene + H2O <-> lipoxin B4  (cytosol)
   Genes: LOC100437687 or EPHX2
   Evidence: PMID 11323741, 9870464

53. HMR_1025, EC 3.3.2.9, 3.3.2.10
   5,6-epoxytetraene + H2O <-> lipoxin A4  (cytosol)
   Genes: LOC100437687 or EPHX2
   Evidence: PMID 9870464, 11323741

54. Arachidonate 12-Lipoxygenase, EC 1.13.11.31
   12(S)-HPETE + 2 GSH -> 12(S)-HETE + GSSG + H2O  (cytosol)
   Genes: ALOX12

55. HMR_1040
   12(S)-HETE + NADP+ -> 12-oxoETE + H+ + NADPH  (cytosol)

56. HMR_1071, EC 1.14.13.30
   12(S)-HETE + H+ + NADPH + O2 -> 12,20-diHETE + H2O + NADP+  (cytosol)
   Genes: CYP4F12 or LOC100461079
   Evidence: PMID 3040745

57. HMR_1073, EC 1.13.11.31
   12(S)-HETE + 2 H+ + O2 -> 11,12-dihydroxy-(5E,7E,9E,14Z)-eicosatetraenoate + H2O  (cytosol)
   Genes: ALOX12

58. HMR_1074, EC 1.3.1.-
   12(S)-HETE + H+ + NADH <-> 12-hetre + NAD+  (cytosol)
   Genes: HSD17B12 or TECRL

59. HMR_1075, EC 1.13.11.34
   12(S)-HETE + 2 H+ + O2 -> H2O + leukotriene B4  (cytosol)
   Genes: ALOX5
   Evidence: PMID 9837935, 2377602, 10224163

60. HMR_1050, EC 2.5.1.18
   GSH + hepoxilin A3 <-> hepoxilin A3-c  (cytosol)
   Genes: MGST3 or GSTM3 or ENSPPYG00000001062 or ENSPPYG00000001064 or ENSPPYG00000001066 or ENSPPYG00000002633 or GSTO1 or GSTP1 or MGST1 or GSTZ1 or ENSPPYG00000012010 or HPGDS or MGST2 or ENSPPYG00000016711 or ENSPPYG00000016712 or ENSPPYG00000016714 or LOC100450954 or GSTK1 or ENSPPYG00000019682
   Evidence: PMID 9755286

61. HMR_1063, EC 1.13.11.31
   8(S)-HPETE + 2 GSH -> 8(S)-HETE + GSSG + H2O  (cytosol)
   Genes: ALOX12

62. Glutathione Peroxidase, EC 1.11.1.9
   5(S)-HPETE + 2 GSH -> 5(S)-HETE + GSSG + H2O  (mitochondria)
   Genes: GPX7 or GPX2 or LOC100447051 or ENSPPYG00000015467 or GPX3 or GPX6 or GPX1

63. HMR_0964, EC 1.13.11.31
   5(S)-HETE + 2 H+ + O2 -> H2O + leukotriene B4  (mitochondria)
   Genes: ALOX12
   Evidence: PMID 1326548, 7929234

64. Carbonyl Reductase (NADPH), EC 1.1.1.184
   leukotriene B4 + NADP+ <-> H+ + NADPH + 5-oxo-12-HETE  (mitochondria)
   Genes: DHRS4
   Evidence: PMID 1326548, 7929234

65. Carbonyl Reductase (NADPH), EC 1.1.1.184
   5(S)-HETE + NADP+ <-> H+ + NADPH + 5-oxo-ETE  (mitochondria)
   Genes: DHRS4
   Evidence: PMID 1326548, 7929234

66. Arachidonate 12-Lipoxygenase, EC 1.13.11.31
   O2 + 2 5-oxo-ETE -> 2 5-oxo-12-HETE  (mitochondria)
   Evidence: PMID 1326548, 7929234

67. HMR_0967, EC 1.13.11.31
   5(S)-HETE + 2 H+ + O2 -> H2O + leukotriene B4  (endoplasmic reticulum)
   Genes: ALOX12
   Evidence: PMID 1326548, 7929234

68. Leukotriene-B4 20-Monooxygenase, EC 1.14.13.30
   H+ + leukotriene B4 + NADPH + O2 -> H2O + NADP+ + 5,12,20-TriHETE  (endoplasmic reticulum)
   Genes: CYP4F12
   Evidence: PMID 10224163, 2377602, 9837935

69. Leukotriene-B4 20-Monooxygenase, EC 1.14.13.30
   5,12-DiHETE + H+ + NADPH + O2 -> 5,12,20-TriHETE + H2O + NADP+  (cytosol)
   Genes: CYP4F12 or LOC100461079
   Evidence: PMID 9837935, 2377602, 10224163

70. HMR_0983, EC 1.13.11.33
   arachidonate + O2 -> 15(S)-HPETE  (cytosol)
   Genes: ALOX15 or ALOX15B

71. Arachidonate 15-Lipoxygenase, EC 1.13.11.33
   arachidonate + O2 -> 15(S)-HPETE  (nucleus)
   Genes: ALOX15 or ALOX15B

72. HMR_1011, EC 1.13.11.31
   14,15-DiHETE <-> 15(S)-HPETE  (nucleus)
   Genes: ALOX12
   Evidence: PMID 10224163

73. HMR_1016, EC 1.13.11.34
   15(S)-HPETE + O2 -> 5,6-epoxytetraene + H2O2  (nucleus)
   Genes: ALOX5
   Evidence: PMID 9870464, 11323741

74. HMR_1021, EC 3.3.2.9, 3.3.2.10
   5,6-epoxytetraene + H2O <-> lipoxin B4  (nucleus)
   Genes: LOC100437687 or EPHX2
   Evidence: PMID 11323741, 9870464

75. HMR_1026, EC 3.3.2.9, 3.3.2.10
   5,6-epoxytetraene + H2O <-> lipoxin A4  (nucleus)
   Genes: LOC100437687 or EPHX2
   Evidence: PMID 9870464, 11323741

76. Arachidonate 15-Lipoxygenase, EC 1.13.11.33
   arachidonate + O2 -> 15(S)-HPETE  (endoplasmic reticulum)
   Genes: ALOX15 or ALOX15B

77. HMR_1017, EC 1.13.11.34
   15(S)-HPETE + O2 -> 5,6-epoxytetraene + H2O2  (endoplasmic reticulum)
   Genes: ALOX5
   Evidence: PMID 9870464, 11323741

78. HMR_1022, EC 3.3.2.9, 3.3.2.10
   5,6-epoxytetraene + H2O <-> lipoxin B4  (endoplasmic reticulum)
   Genes: LOC100437687 or EPHX2
   Evidence: PMID 11323741, 9870464

79. HMR_1027, EC 3.3.2.9, 3.3.2.10
   5,6-epoxytetraene + H2O <-> lipoxin A4  (endoplasmic reticulum)
   Genes: LOC100437687 or EPHX2
   Evidence: PMID 9870464, 11323741

80. HMR_0989, EC 1.1.1.232
   15(S)-HETE + NADP+ -> 15-oxoETE + H+ + NADPH  (cytosol)

81. HMR_0990, EC 1.1.1.232
   15(S)-HETE + NAD+ -> 15-oxoETE + H+ + NADH  (cytosol)

82. HMR_0994, EC 1.14.14.1
   11,14,15-THETA <-> 11h-14,15-EETA + H2O  (cytosol)
   Genes: CYP2J2 or CYP4X1 or LOC100444727 or CYP4B1 or CYP2C9 or CYP2C8 or CYP2E1 or CYP19A1 or CYP1A1 or CYP1A2 or ENSPPYG00000009675 or LOC100461079 or LOC100457779 or LOC100458875 or CYP2S1 or LOC100453198 or ENSPPYG00000012485 or CYP2U1 or ENSPPYG00000017387 or ENSPPYG00000017389 or LOC100436782

83. HMR_0995, EC 1.14.99.1
   arachidonate + H+ + NADPH + O2 -> 15(R)-HETE + H2O + NADP+  (cytosol)
   Genes: PTGS2 or PTGS1

84. HMR_0998, EC 1.13.11.34
   15(R)-HETE + O2 -> (5S,6S)-epoxy-(15R)-hydroxy-ETE + H2O  (cytosol)
   Genes: ALOX5
   Evidence: PMID 11323741, 9870464

85. HMR_1002, EC 3.3.2.9, 3.3.2.10
   (5S,6S)-epoxy-(15R)-hydroxy-ETE + H2O <-> 15-epi-lipoxin A4  (cytosol)
   Genes: LOC100437687 or EPHX2
   Evidence: PMID 11323741, 9870464

86. HMR_1006, EC 3.3.2.9, 3.3.2.10
   (5S,6S)-epoxy-(15R)-hydroxy-ETE + H2O <-> 15-epi-lipoxin B4  (cytosol)
   Genes: LOC100437687 or EPHX2
   Evidence: PMID 11323741, 9870464

87. HMR_0997, EC 1.14.99.1
   arachidonate + H+ + NADPH + O2 -> 15(R)-HETE + H2O + NADP+  (endoplasmic reticulum)
   Genes: PTGS2 or PTGS1

88. HMR_1000, EC 1.13.11.34
   15(R)-HETE + O2 -> (5S,6S)-epoxy-(15R)-hydroxy-ETE + H2O  (endoplasmic reticulum)
   Genes: ALOX5
   Evidence: PMID 11323741, 9870464

89. HMR_1004, EC 3.3.2.9, 3.3.2.10
   (5S,6S)-epoxy-(15R)-hydroxy-ETE + H2O <-> 15-epi-lipoxin A4  (endoplasmic reticulum)
   Genes: LOC100437687 or EPHX2
   Evidence: PMID 11323741, 9870464

90. HMR_1008, EC 3.3.2.9, 3.3.2.10
   (5S,6S)-epoxy-(15R)-hydroxy-ETE + H2O <-> 15-epi-lipoxin B4  (endoplasmic reticulum)
   Genes: LOC100437687 or EPHX2
   Evidence: PMID 11323741, 9870464

91. HMR_1013, EC 1.13.11.34
   14,15-DiHETE + 2 H+ + O2 -> H2O + lipoxin B4  (cytosol)
   Genes: ALOX5
   Evidence: PMID 9870464, 11323741

92. HMR_1014, EC 1.13.11.34
   14,15-DiHETE + 2 H+ + O2 -> H2O + lipoxin B4  (nucleus)
   Genes: ALOX5
   Evidence: PMID 9870464, 11323741

93. HMR_1029, EC 1.13.11.31
   arachidonate + O2 -> 12(S)-HPETE  (cytosol)
   Genes: ALOX12

94. HMR_1041, EC 5.4.4.-
   12(S)-HPETE <-> hepoxilin B3  (cytosol)

95. HMR_1042
   H2O + hepoxilin B3 <-> trioxilin B3  (cytosol)

96. HMR_1043, EC 1.11.1.9
   12(S)-HPETE <-> hepoxilin A3  (cytosol)
   Genes: GPX7 or GPX2 or LOC100447051 or ENSPPYG00000015467 or GPX3 or GPX6 or GPX1
   Evidence: PMID 9837935, 3942774, 2377602, 10224163

97. HMR_1055, EC 3.3.2.9, 3.3.2.10
   H2O + hepoxilin A3 <-> trioxilin A3  (cytosol)
   Genes: LOC100437687 or EPHX2
   Evidence: PMID 3942774

98. HMR_1059, EC 1.14.13.30
   H+ + hepoxilin A3 + NADPH + O2 -> 20-OH-hepoxilin A3 + H2O + NADP+  (cytosol)
   Genes: CYP4F12 or LOC100461079
   Evidence: PMID 9837935, 2377602, 10224163

99. Arachidonate:Oxygen 12-Oxidoreductase, EC 1.13.11.31
   arachidonate + O2 -> 12(S)-HPETE  (extracellular)
   Genes: ALOX12

100. HMR_1045, EC 1.11.1.9
   12(S)-HPETE <-> hepoxilin A3  (extracellular)
   Genes: GPX7 or GPX2 or LOC100447051 or ENSPPYG00000015467 or GPX3 or GPX6 or GPX1
   Evidence: PMID 9837935, 3942774, 2377602, 10224163

101. Arachidonate:Oxygen 12-Oxidoreductase, EC 1.13.11.31
   arachidonate + O2 -> 12(S)-HPETE  (endoplasmic reticulum)
   Genes: ALOX12

102. Arachidonate 12-Lipoxygenase, EC 1.13.11.31
   12(S)-HPETE + 2 GSH -> 12(S)-HETE + GSSG + H2O  (endoplasmic reticulum)
   Genes: ALOX12

103. HMR_1072, EC 1.14.13.30
   12(S)-HETE + H+ + NADPH + O2 -> 12,20-diHETE + H2O + NADP+  (endoplasmic reticulum)
   Genes: CYP4F12 or LOC100461079
   Evidence: PMID 3040745

104. Arachidonate 5-Lipoxygenase, EC 1.13.11.34
   12(S)-HETE + 2 H+ + O2 -> H2O + leukotriene B4  (endoplasmic reticulum)
   Genes: ALOX5
   Evidence: PMID 9837935, 2377602, 10224163

105. HMR_1049, EC 1.11.1.9
   12(S)-HPETE <-> hepoxilin A3  (endoplasmic reticulum)
   Genes: GPX7 or GPX2 or LOC100447051 or ENSPPYG00000015467 or GPX3 or GPX6 or GPX1
   Evidence: PMID 9837935, 3942774, 2377602, 10224163

106. HMR_1053, EC 2.5.1.18
   GSH + hepoxilin A3 <-> hepoxilin A3-c  (endoplasmic reticulum)
   Genes: MGST3 or GSTM3 or ENSPPYG00000001062 or ENSPPYG00000001064 or ENSPPYG00000001066 or ENSPPYG00000002633 or GSTO1 or GSTP1 or MGST1 or GSTZ1 or ENSPPYG00000012010 or HPGDS or MGST2 or ENSPPYG00000016711 or ENSPPYG00000016712 or ENSPPYG00000016714 or LOC100450954 or GSTK1 or ENSPPYG00000019682
   Evidence: PMID 9755286

107. HMR_1057, EC 3.3.2.9, 3.3.2.10
   H2O + hepoxilin A3 <-> trioxilin A3  (endoplasmic reticulum)
   Genes: LOC100437687 or EPHX2
   Evidence: PMID 3942774

108. HMR_1061, EC 1.14.13.30
   H+ + hepoxilin A3 + NADPH + O2 -> 20-OH-hepoxilin A3 + H2O + NADP+  (endoplasmic reticulum)
   Genes: CYP4F12 or LOC100461079
   Evidence: PMID 9837935, 2377602, 10224163

109. HMR_1062, EC 1.13.11.31
   arachidonate + O2 -> 8(S)-HPETE  (cytosol)
   Genes: ALOX12

110. HMR_1064, EC 1.13.11.31
   arachidonate + O2 -> (11R)-HPETE  (cytosol)
   Genes: ALOX12

111. HMR_1079, EC 3.5.1.99
   arachidonate + glycerol + 5 H+ -> 2 H2O + noladin-ether  (cytosol)
   Genes: LOC100453623

112. HMR_3015, EC 3.1.2.2, 3.1.2.22
   arachidonyl-CoA + H2O -> arachidonate + CoA + H+  (peroxisome)
   Genes: ENSPPYG00000001495 or ACOT7 or LOC100444412 or PPT2 or ENSPPYG00000019450 or ACOT4 or ENSPPYG00000029646
   Evidence: PMID 10092594, 6151837

113. Arachidonate 15-Lipoxygenase, EC 1.13.11.33
   arachidonate + O2 -> 15(S)-HPETE  (peroxisome)
   Genes: ALOX15 or ALOX15B

114. HMR_1018, EC 1.13.11.34
   15(S)-HPETE + O2 -> 5,6-epoxytetraene + H2O2  (peroxisome)
   Genes: ALOX5
   Evidence: PMID 9870464, 11323741

115. HMR_1023, EC 3.3.2.9, 3.3.2.10
   5,6-epoxytetraene + H2O <-> lipoxin B4  (peroxisome)
   Genes: LOC100437687 or EPHX2
   Evidence: PMID 11323741, 9870464

116. HMR_1028, EC 3.3.2.9, 3.3.2.10
   5,6-epoxytetraene + H2O <-> lipoxin A4  (peroxisome)
   Genes: LOC100437687 or EPHX2
   Evidence: PMID 9870464, 11323741

117. HMR_0996, EC 1.14.99.1
   arachidonate + H+ + NADPH + O2 -> 15(R)-HETE + H2O + NADP+  (peroxisome)
   Genes: PTGS2 or PTGS1

118. HMR_0999, EC 1.13.11.34
   15(R)-HETE + O2 -> (5S,6S)-epoxy-(15R)-hydroxy-ETE + H2O  (peroxisome)
   Genes: ALOX5
   Evidence: PMID 11323741, 9870464

119. HMR_1003, EC 3.3.2.9, 3.3.2.10
   (5S,6S)-epoxy-(15R)-hydroxy-ETE + H2O <-> 15-epi-lipoxin A4  (peroxisome)
   Genes: LOC100437687 or EPHX2
   Evidence: PMID 11323741, 9870464

120. HMR_1007, EC 3.3.2.9, 3.3.2.10
   (5S,6S)-epoxy-(15R)-hydroxy-ETE + H2O <-> 15-epi-lipoxin B4  (peroxisome)
   Genes: LOC100437687 or EPHX2
   Evidence: PMID 11323741, 9870464

121. HMR_1034, EC 1.13.11.31
   arachidonate + O2 -> 12(S)-HPETE  (peroxisome)
   Genes: ALOX12

122. HMR_1048, EC 1.11.1.9
   12(S)-HPETE <-> hepoxilin A3  (peroxisome)
   Genes: GPX7 or GPX2 or LOC100447051 or ENSPPYG00000015467 or GPX3 or GPX6 or GPX1
   Evidence: PMID 9837935, 3942774, 2377602, 10224163

123. HMR_1054, EC 2.5.1.18
   GSH + hepoxilin A3 <-> hepoxilin A3-c  (peroxisome)
   Genes: MGST3 or GSTM3 or ENSPPYG00000001062 or ENSPPYG00000001064 or ENSPPYG00000001066 or ENSPPYG00000002633 or GSTO1 or GSTP1 or MGST1 or GSTZ1 or ENSPPYG00000012010 or HPGDS or MGST2 or ENSPPYG00000016711 or ENSPPYG00000016712 or ENSPPYG00000016714 or LOC100450954 or GSTK1 or ENSPPYG00000019682
   Evidence: PMID 9755286

124. HMR_1058, EC 3.3.2.9, 3.3.2.10
   H2O + hepoxilin A3 <-> trioxilin A3  (peroxisome)
   Genes: LOC100437687 or EPHX2
   Evidence: PMID 3942774

125. Arachidonate 5-Lipoxygenase, EC 1.13.11.34
   O2 + 15(R)-HETE -> H2O + (5S,6S)-epoxy-(15R)-hydroxy-ETE  (nucleus)
   Genes: ALOX5
   Evidence: PMID 11323741, 9870464

126. Unspecific Monooxygenase, EC 1.14.14.1
   arachidonate + FADH2 + O2 -> FAD + H2O + 11,12-EET  (endoplasmic reticulum)
   Genes: CYP2J2 or CYP4X1 or LOC100444727 or CYP4B1 or CYP2C9 or CYP2C8 or CYP2E1 or CYP19A1 or CYP1A1 or CYP1A2 or ENSPPYG00000009675 or LOC100461079 or LOC100457779 or LOC100458875 or CYP2S1 or LOC100453198 or ENSPPYG00000012485 or ENSPPYG00000017387 or ENSPPYG00000017389 or LOC100436782
   Evidence: PMID 8651708

127. Leukotriene-B4 20-Monooxygenase, EC 1.14.13.30
   5(S)-HETE + H+ + NADPH + O2 -> H2O + NADP+ + 20-hydroxy-5S-HETE  (endoplasmic reticulum)
   Genes: CYP4F12
   Evidence: PMID 1326548, 7929234

128. Arachidonate 5-Lipoxygenase, EC 1.13.11.34
   O2 + 2 5(S)-HETE -> 2 5,15-DiHETE  (nucleus)
   Genes: ALOX5
   Evidence: PMID 1326548, 7929234

129. Carbonyl Reductase (NADPH), EC 1.1.1.184
   NADP+ + 5(S)-HETE <-> H+ + NADPH + 5-oxo-ETE  (peroxisome)
   Genes: DHRS4
   Evidence: PMID 1326548, 7929234

130. Arachidonate 12-Lipoxygenase, EC 1.13.11.31
   O2 + 2 5-oxo-ETE -> 2 5-oxo-12-HETE  (peroxisome)
   Evidence: PMID 1326548, 7929234

131. Carbonyl Reductase (NADPH), EC 1.1.1.184
   leukotriene B4 + NADP+ <-> H+ + NADPH + 5-oxo-12-HETE  (peroxisome)
   Genes: DHRS4
   Evidence: PMID 1326548, 7929234

132. Arachidonate 5-Lipoxygenase, EC 1.13.11.34
   O2 + 2 12(S)-HETE -> 2 leukotriene B4  (nucleus)
   Genes: ALOX5
   Evidence: PMID 10224163, 2377602, 9837935

133. Glutathione Peroxidase, EC 1.11.1.9
   12(S)-HPETE <-> hepoxilin A3  (mitochondria)
   Genes: GPX1
   Evidence: PMID 10224163, 2377602, 3942774, 9837935

134. Glutathione Transferase, EC 2.5.1.18
   GSH + hepoxilin A3 <-> hepoxilin A3-c  (mitochondria)
   Genes: MGST1 or GSTZ1 or GSTK1
   Evidence: PMID 9755286

135. Arachidonate 12-Lipoxygenase, EC 1.13.11.31
   O2 + 2 5(S)-HETE -> 2 leukotriene B4  (nucleus)
   Evidence: PMID 1326548, 7929234

136. Arachidonate 12-Lipoxygenase, EC 1.13.11.31
   O2 + 2 5(S)-HETE -> 2 leukotriene B4  (peroxisome)
   Evidence: PMID 1326548, 7929234

Genes: CYP2J2, CYP4X1, LOC100444727, CYP4B1, CYP2C9, CYP2C8, CYP2E1, CYP19A1, CYP1A1, CYP1A2, ENSPPYG00000009675, LOC100461079, LOC100457779, LOC100458875, CYP2S1, LOC100453198, ENSPPYG00000012485, CYP2U1, ENSPPYG00000017387, ENSPPYG00000017389, LOC100436782, LOC100173781, ENSPPYG00000010679, LOC100437687, EPHX2, ALOX5, GPX7, GPX2, LOC100447051, ENSPPYG00000015467, GPX3, GPX6, GPX1, ALOX12, CYP4F12, DHRS4, CBR1, CBR3, ALOX15, ALOX15B, PTGS2, PTGS1, MGST3, GSTM3, ENSPPYG00000001062, ENSPPYG00000001064, ENSPPYG00000001066, ENSPPYG00000002633, GSTO1, GSTP1, MGST1, GSTZ1, ENSPPYG00000012010, HPGDS, MGST2, ENSPPYG00000016711, ENSPPYG00000016712, ENSPPYG00000016714, LOC100450954, GSTK1, ENSPPYG00000019682, SLC27A3, ACOT7, ECHS1, LOC100444412, SLC27A2, ACSF3, ACSF2, ACOX1, ACAA2, SLC27A1, ACOT8, HADHB, HADHA, ACAA1, ACOX3, AASDH, HADH, AMACR, HSD17B4, ENSPPYG00000019450, SLC27A4, HSD17B10, ACOT4, HSD17B12, TECRL, LOC100453623, ENSPPYG00000001495, PPT2, ENSPPYG00000029646